XMP biosynthesis via de novo pathway in Rhizobium esperanzae

Class: Purine metabolism. Proteins placed by automatic annotation (unreviewed entries).

Sub-pathway: XMP from IMP
Step 1 of 1: IMP dehydrogenase (EC 1.1.1.205). Genes: guaB (GGE15_001795, A0A7W6UJM6)
  IMP + NAD(+) + H2O = XMP + NADH + H(+) [RHEA:11708]
